Starch biosynthesis in Brassica oleracea var. oleracea

Class: Glycan biosynthesis. Proteins placed by automatic annotation (unreviewed entries).

Member: glucose-1-phosphate adenylyltransferase (EC 2.7.7.27). Genes: Bo01042s030 (A0A0D2ZT73), Bo2g017800 (A0A0D3AJV0), Bo5g052250 (A0A0D3CE30), Bo7g030920 (A0A0D3D4Q4), Bo7g089170 (A0A0D3DBR3), Bo7g119310 (A0A0D3DID3), Bo9g153930 (A0A0D3EE37)
  alpha-D-glucose 1-phosphate + ATP + H(+) = ADP-alpha-D-glucose + diphosphate [RHEA:12120]
Member: starch synthase (EC 2.4.1.21). Genes: Bo3g097790 (A0A0D3BEN7), Bo5g014950 (A0A0D3C9D0), Bo5g156370 (A0A0D3CNG3), Bo7g097020 (A0A0D3DD51), Bo8g050010 (A0A0D3DMM8), Bo8g061350 (A0A0D3DP68)
  [(1->4)-alpha-D-glucosyl](n) + ADP-alpha-D-glucose = [(1->4)-alpha-D-glucosyl](n+1) + ADP + H(+) [RHEA:18189]
Other members. Genes: Bo1g157650 (A0A0D3AG41), Bo1g157700 (A0A0D3AG46), Bo4g034640 (A0A0D3BRJ1), Bo4g186210 (A0A0D3C4K5), Bo5g086820 (A0A0D3CGL2), Bo5g108670 (A0A0D3CI14), Bo9g181850 (A0A0D3EI43)
